L-valine degradation in Fusarium coffeatum

Class: Amino-acid degradation. Proteins placed by automatic annotation (unreviewed entries).

Member: 3-hydroxyisobutyrate dehydrogenase (EC 1.1.1.31). Genes: FIESC28_06244 (A0A366RN97)
  3-hydroxy-2-methylpropanoate + NAD(+) = 2-methyl-3-oxopropanoate + NADH + H(+) [RHEA:17681]
